Betaine biosynthesis via choline pathway in Oricola cellulosilytica

Class: Amine and polyamine biosynthesis. Proteins placed by automatic annotation (unreviewed entries).

Sub-pathway: betaine from betaine aldehyde
Step 1 of 1: betaine-aldehyde dehydrogenase (EC 1.2.1.8); choline dehydrogenase (EC 1.1.99.1). Genes: betA (E0D97_16505, A0A4R0P8J5)
  betaine aldehyde + NAD(+) + H2O = glycine betaine + NADH + 2 H(+) [RHEA:15305]
  choline + A = betaine aldehyde + AH2 [RHEA:17433]
Step 1 of 1: betaine-aldehyde dehydrogenase (EC 1.2.1.8). Genes: betB (E0D97_16500, A0A4R0P7R3)
  betaine aldehyde + NAD(+) + H2O = glycine betaine + NADH + 2 H(+) [RHEA:15305]
  betaine aldehyde + NADP(+) + H2O = glycine betaine + NADPH + 2 H(+) [RHEA:30067]

Not placed at a step:
Other members. Genes: betI (E0D97_16495, A0A4V2MN96)
